Molybdopterin biosynthesis in Lentinus tigrinus ALCF2SS1-6

Class: Cofactor biosynthesis. Proteins placed by automatic annotation (unreviewed entries).

Member: molybdopterin molybdotransferase (EC 2.10.1.1); molybdopterin adenylyltransferase (EC 2.7.7.75). Genes: L227DRAFT_6871 (A0A5C2STZ3)
  adenylyl-molybdopterin + molybdate = Mo-molybdopterin + AMP + H(+) [RHEA:35047]
  molybdopterin + ATP + H(+) = adenylyl-molybdopterin + diphosphate [RHEA:31331]
Member: GTP 3',8-cyclase (EC 4.1.99.22). Genes: L227DRAFT_650211 (A0A5C2SPR8)
  GTP + AH2 + S-adenosyl-L-methionine = (8S)-3',8-cyclo-7,8-dihydroguanosine 5'-triphosphate + 5'-deoxyadenosine + L-methionine + A + H(+) [RHEA:49576]
